MapMan bin: Solute transport > carrier-mediated transport > CDF superfamily
Species: Zea mays
Database: MapMan bin assignment (MapMan store resource 537)
Identifier: 24.2.9
Parent bin: Solute transport > carrier-mediated transport
Child terms with annotated genes: Solute transport > carrier-mediated transport > CDF superfamily > CaCA family (19); Solute transport > carrier-mediated transport > CDF superfamily > CDF family (11)

Solute transport > carrier-mediated transport > CDF superfamily > CaCA family (19):
LOC100192109, LOC100272741, LOC100274343, LOC100274519, LOC100279327, LOC100281209, LOC100285177, LOC100285751, LOC100286108, LOC100384161, LOC103626028, LOC103626994, LOC103636002, LOC103636725, LOC103649588, LOC103649910, LOC541635, LOC541851, Zm00001d002480

Solute transport > carrier-mediated transport > CDF superfamily > CDF family (11):
LOC103651034, LOC100282686, LOC103643305, LOC100273180, LOC100277920, LOC103641543, LOC100381541, LOC100381425, LOC100284569, LOC100273674, LOC100192051
